Isopentenyl diphosphate biosynthesis via DXP pathway in Thermotalea metallivorans

Class: Isoprenoid biosynthesis. Proteins placed by automatic annotation (unreviewed entries).

Sub-pathway: isopentenyl diphosphate from 1-deoxy-D-xylulose 5-phosphate
Step 1 of 6: 1-deoxy-D-xylulose-5-phosphate reductoisomerase (EC 1.1.1.267). Genes: dxr (AN619_15410, A0A140L5G2)
  2-C-methyl-D-erythritol 4-phosphate + NADP(+) = 1-deoxy-D-xylulose 5-phosphate + NADPH + H(+) [RHEA:13717]
Step 3 of 6: 4-(cytidine 5'-diphospho)-2-C-methyl-D-erythritol kinase (EC 2.7.1.148). Genes: ispE (AN619_11480, A0A140L6L6)
  4-CDP-2-C-methyl-D-erythritol + ATP = 4-CDP-2-C-methyl-D-erythritol 2-phosphate + ADP + H(+) [RHEA:18437]
Step 4 of 6: 2-C-methyl-D-erythritol 2,4-cyclodiphosphate synthase (EC 4.6.1.12); 2-C-methyl-D-erythritol 4-phosphate cytidylyltransferase (EC 2.7.7.60). Genes: ispF (AN619_21540, A0A140L2N8)
  4-CDP-2-C-methyl-D-erythritol 2-phosphate = 2-C-methyl-D-erythritol 2,4-cyclic diphosphate + CMP [RHEA:23864]
  2-C-methyl-D-erythritol 4-phosphate + CTP + H(+) = 4-CDP-2-C-methyl-D-erythritol + diphosphate [RHEA:13429]
Step 5 of 6: (E)-4-hydroxy-3-methylbut-2-enyl-diphosphate synthase (flavodoxin) (EC 1.17.7.3). Genes: ispG (AN619_15430, A0A140L5G4)
  (2E)-4-hydroxy-3-methylbut-2-enyl diphosphate + oxidized [flavodoxin] + H2O + 2 H(+) = 2-C-methyl-D-erythritol 2,4-cyclic diphosphate + reduced [flavodoxin] [RHEA:43604]
Step 6 of 6: 4-hydroxy-3-methylbut-2-enyl diphosphate reductase (EC 1.17.7.4). Genes: rpsA_1 (AN619_08480, A0A140L8I1)
  dimethylallyl diphosphate + 2 oxidized [2Fe-2S]-[ferredoxin] + H2O = (2E)-4-hydroxy-3-methylbut-2-enyl diphosphate + 2 reduced [2Fe-2S]-[ferredoxin] + 2 H(+) [RHEA:24825]
  isopentenyl diphosphate + 2 oxidized [2Fe-2S]-[ferredoxin] + H2O = (2E)-4-hydroxy-3-methylbut-2-enyl diphosphate + 2 reduced [2Fe-2S]-[ferredoxin] + 2 H(+) [RHEA:24488]
